Organism: Pogonomyrmex barbatus. Proteins placed by automatic annotation (unreviewed entries).

Sub-pathway: sn-glycerol 3-phosphate from glycerol
Step 1 of 1: glycerol kinase (EC 2.7.1.30). Genes: LOC105429448 (A0A6I9WDZ0), LOC105429194 (A0A6I9WGS6), LOC105432901 (A0A6I9WQX5)
  glycerol + ATP = sn-glycerol 3-phosphate + ADP + H(+) [RHEA:21644]

Pathway: glycerol degradation via glycerol kinase pathway (polyol metabolism) in Pogonomyrmex barbatus.
